Organism: Primorskyibacter sedentarius. Proteins placed by automatic annotation (unreviewed entries).

Member. Genes: EDD52_11845 (A0A4R3J3X0)
  apo-[aryl-carrier protein] + CoA = holo-[aryl-carrier protein] + adenosine 3',5'-bisphosphate + H(+) [RHEA:48404]
  apo-[peptidyl-carrier protein] + CoA = holo-[peptidyl-carrier protein] + adenosine 3',5'-bisphosphate + H(+) [RHEA:46228]

Pathway: enterobactin biosynthesis (siderophore biosynthesis) in Primorskyibacter sedentarius.
